Exchange and demand reactions in Lentzea albidocapillata NRRL B 24057
Subsystem of EMBL GEMs Lentzea albidocapillata NRRL B 24057, a genome-scale metabolic model of Lentzea albidocapillata NRRL B 24057. It holds 183 reactions.

Boundary reactions, extracellular space, both ways: D-Glucose; H2O; H+; 2 Hydroxymethyl phenol; 2-Phosphoglycolate; 3'-AMP; 3'-cmp; 3'-GMP; 3 Hydroxyphenylacetic acid; 3'-UMP; 4-Aminobenzoate; 4-Hydroxybenzaldehyde; 4-Hydroxybenzoate; L-Alanine; Chloride; Dextrin; Starch; L-Arabinose; L Arabinitol; 4-Aminobutanoate; Acetaldehyde; Choline; N-Acetylneuraminate; Phosphate; R Acetoin; Acetyl-cystine-bimane; Adenosine; Inosine; Ammonium; Acetamide; 2-Oxoglutarate; L-Malate; D-Alanyl-D-alanine; L-Asparagine; D-Alanine; L-Glutamine; L-Threonine; L-Arginine; AMP; Cys-Gly; Maltose; Maltotriose; D Arabinose; Fe3+; Arbutin; L-Lysine; Ornithine; L-Aspartate; L-Phenylalanine; Arsenite; Arsenate; Potassium; L-Proline; Beta-Alanine; Cellobiose; Bimane; Butanesulfonate; Butanesulfonate; Benzyl alcohol; Benzoate; Calcium; Citrate; Magnesium; Mn2+; Co2+; Zinc; Succinate; CMP; CO2; L-Carnitine; Cytosine; Cu2+; O2; L-Glutamate; Diacetyl; Deoxyadenosine; DAMP; Decanoate (n-C10:0); DCMP; Deoxycytidine; 2-Dehydro-3-deoxy-D-gluconate; DGMP; Deoxyguanosine; Deoxyribose; DTMP; D-Galacturonate; Ethanolamine; Ethanesulfonate; Ethanesulfonate; Fe2+; Enterochelin; Fumarate; D-Galactose; Reduced glutathione; D-Gluconate; D Gluconate; D-Glucarate; D-Glucuronate; Beta-1,3/1,4-glucan (Barley, n=6, Glc beta1->3,4 Glc); Beta-1,3/1,4-glucan (Barley, n=4, Glc beta1->3,4 Glc); Glycerol 3-phosphate; D-Glyceraldehyde; Glycine betaine; Glycerol; GMP; Guanosine; Guanine; Hydrogen sulfide; 3-hydroxycinnamic acid; Protoheme; Hexanesulfonate; L-Histidine; 4-Hydroxyphenylacetate; 3-(3-hydroxy-phenyl)propionate; Hydroquinone; Hypoxanthine; Taurine; Isobutyrate; Indole 3 acetaldehyde; L-Isoleucine; IMP; Myo-Inositol; Isethionic acid; Isethionate; Alpha L Arabinan; Lactose; L-Lactate; Laminaribiose; Laminarin (n=30 repeat units, beta -1,3 glc); Maltoheptaose; Maltotetraose; Mannobiose (beta-1,4); Mannotetraose; Melibiose; L-Methionine; Molybdate; Methanesulfonate; Nitrite; UMP; Nitric oxide; Oxaloacetate; Undecaprenyl diphosphate galactose-rhamnose-mannose-abequose-acetyl; Octanoate (n-C8:0); Orotate; Phenylacetic acid; Phthiocerol dimycocerosate A (Mtb); (R)-Pantothenate; L-Prolinylglycine; Pyridoxine; Pyruvate.
Boundary reactions, extracellular space, both ways: Sulfate; L-Tyrosine; L-Valine; Raffinose; Ribitol; Spermidine; Urea; D-Ribose; L-Rhamnose; Salmochelin-S4; Salicin; D-Sorbitol; Shikimate; Sulfur; Sulfoacetate; Sulfoacetate; D-tartrate; Thymidine; Trehalose; Uracil; Vanillin; Xanthosine 5'-phosphate; Xanthosine; Xylan (12 backbone units, 3 glcur side chain); Xylan (4 backbone units, 1 glcur side chain); Xylan (8 backbone units, 2 glcur side chain); Xylotriose; D-Xylose; Xylobiose.
Boundary reactions, cytosol, leaves the system: 4-Hydroxy-benzyl alcohol; Bis-molybdopterin guanine dinucleotide; Heme O; Siroheme.